DTTP biosynthesis in Exiguobacterium chiriqhucha RW-2

Class: Pyrimidine metabolism. Proteins placed by automatic annotation (unreviewed entries).

Member: thymidylate synthase (EC 2.1.1.45). Genes: thyA (M467_05265, U1LU71)
  dUMP + (6R)-5,10-methylene-5,6,7,8-tetrahydrofolate = 7,8-dihydrofolate + dTMP [RHEA:12104]
